Exchange and demand reactions in Entomoplasma melaleucae ATCC 49191
Subsystem of EMBL GEMs Entomoplasma melaleucae ATCC 49191, a genome-scale metabolic model of Entomoplasma melaleucae ATCC 49191. It holds 83 reactions.

Boundary reactions, extracellular space, both ways: D-Glucose; H2O; H+; L-Leucine; 4-Aminobenzoate; Chloride; 6-Phospho-D-gluconate; Acetaldehyde; Acetate; Phosphate; Riboflavin; Ammonium; Aminoimidazole-riboside; L-Malate; L-Asparagine; L-Glutamine; L-Serine; L-Threonine; L-Arginine; AMP; Cys-Gly; Fe3+; L-Lysine; L-Phenylalanine; Potassium; Butyrate (n-C4:0); Benzoate; Calcium; Citrate; Magnesium; Mn2+; Co2+; Zinc; Succinate; CMP; CO2; Coenzyme A; Cu2+; O2; L-Glutamate; Deoxycytidine; Deoxyribose; H2; Fe2+; Folate; D-Fructose; D-Glucose 1-phosphate; Sn-Glycero-3-phosphoethanolamine; Galactitol; Glycolate; Glycerol; GMP; Guanine; Hydrogen sulfide; Protoheme; L-Histidine; Hypoxanthine; L-Isoleucine; L-Lactate; D-Mannose 1-phosphate; Melibiose; L-Methionine; D-Mannitol; Undecaprenyl-diphospho-N-acetylmuramoyl-(N-acetylglucosamine)-L-ala-D-glu-meso-2,6-diaminopimeloyl-D-ala-D-ala; NMN; UMP; Phthiocerol dimycocerosate A (Mtb); (R)-Pantothenate; L-Prolinylglycine; Pyridoxal; Sulfate; L-Tryptophan; L-Tyrosine; L-Valine; Raffinose; D-Ribose; Sulfur; Sucrose; Thiamin; Thymidine; Uracil; Xanthine.

Boundary reactions, cytosol, leaves the system: Heme O.